Sphingolipid metabolism in Erythranthe guttata

Class: Lipid metabolism. Proteins placed by automatic annotation (unreviewed entries).

Member: serine C-palmitoyltransferase (EC 2.3.1.50). Genes: MIMGU_mgv1a004686mg (A0A022Q965)
  L-serine + hexadecanoyl-CoA + H(+) = 3-oxosphinganine + CO2 + CoA [RHEA:14761]
Other members. Genes: MIMGU_mgv1a004580mg (A0A022QH39), MIMGU_mgv1a004497mg (A0A022QS08)
